EMBL GEMs Sphingobium faniae CGMCC 1 7749: Inorganic Ion Transport and Metabolism
Organism: Sphingobium faniae CGMCC 1 7749
32 reactions and 28 genes.
The model file names no subsystems; reactions are grouped by the subsystem or pathway that their identifiers have in BiGG, VMH, KEGG or MetaCyc, so a group may be only a fragment of its pathway.

1. Arsenate reductase, EC 1.20.4.1
   Arsenate + 2 Reduced glutathione => Arsenite + Oxidized glutathione + H2O  (cytosol)
   Genes: WP_092952847.1

2. Calcium / sodium antiporter (1:1)
   Calcium [cytosol] + Sodium [periplasm] <=> Sodium [cytosol] + Calcium [periplasm]
   Genes: WP_092958560.1

3. Chloride transport out via proton antiport (2:1) (periplasm)
   H+ [cytosol] + 2 Chloride [periplasm] => 2 Chloride [cytosol] + H+ [periplasm]

4. Cobalt (Co+2) ABC transporter (periplasm)
   ATP [cytosol] + Co2+ [cytosol] + H2O [cytosol] => ADP [cytosol] + H+ [cytosol] + Phosphate [cytosol] + Co2+ [periplasm]
   Genes: WP_092958054.1 or WP_092958912.1

5. Cobalt (Co+2) transport out via proton antiport (periplasm)
   Co2+ [cytosol] + H+ [periplasm] => H+ [cytosol] + Co2+ [periplasm]
   Genes: WP_092956074.1

6. Cuprous Oxidase (Cu+1), EC 1.16.3
   4 Cu+ + 4 H+ + O2 => 4 Cu2+ + 2 H2O  (periplasm)
   Genes: WP_092951115.1 or WP_092960183.1

7. Copper (Cu+2) ABC transporter (periplasm), EC 3.6.3.4
   ATP [cytosol] + Cu2+ [cytosol] + H2O [cytosol] => ADP [cytosol] + H+ [cytosol] + Phosphate [cytosol] + Cu2+ [periplasm]
   Genes: WP_092955705.1 or WP_092958912.1

8. Iron (II) transport via ABC system (periplasm)
   ATP [cytosol] + H2O [cytosol] + Fe2+ [periplasm] => ADP [cytosol] + Fe2+ [cytosol] + H+ [cytosol] + Phosphate [cytosol]
   Genes: WP_092951321.1 or WP_092956483.1

9. Fe-enterobactin transport via ABC system (periplasm), EC 3.6.3.34
   ATP [cytosol] + H2O [cytosol] + Fe-enterobactin [periplasm] => ADP [cytosol] + Fe-enterobactin [cytosol] + H+ [cytosol] + Phosphate [cytosol]

10. Fe-enterobactin reduction (Fe(III)-unloading)
   2 Fe-enterobactin + Reduced FMN => 2 Enterochelin + 2 Fe2+ + FMN + 2 H+  (cytosol)

11. Enterochelin transport (secretion periplasm)
   Enterochelin [periplasm] + H+ [periplasm] => H+ [cytosol] + Enterochelin [extracellular space]
   Genes: WP_092952130.1

12. Ferroxidase, EC 1.16.3.1
   4 Fe2+ + 4 H+ + O2 => 4 Fe3+ + 2 H2O  (periplasm)
   Genes: WP_092951115.1 or WP_092960183.1

13. Magnesium (Mg+2) ABC transporter (ubtake, periplasm), EC 3.6.3.2
   ATP [cytosol] + H2O [cytosol] + Magnesium [periplasm] => ADP [cytosol] + H+ [cytosol] + Magnesium [cytosol] + Phosphate [cytosol]
   Genes: WP_092956231.1 or WP_092958564.1

14. Manganese (Mn+2) transport out via proton antiport (periplasm)
   Mn2+ [cytosol] + H+ [periplasm] => H+ [cytosol] + Mn2+ [periplasm]
   Genes: WP_092956074.1

15. Molybdate transport via ABC system (periplasm), EC 3.6.3.29
   ATP [cytosol] + H2O [cytosol] + Molybdate [periplasm] => ADP [cytosol] + H+ [cytosol] + Molybdate [cytosol] + Phosphate [cytosol]
   Genes: WP_092952804.1 and WP_092952806.1 and WP_092953274.1

16. Sodium proton antiporter (H:NA is 2) (periplasm)
   Sodium [cytosol] + 2 H+ [periplasm] => 2 H+ [cytosol] + Sodium [periplasm]
   Genes: WP_092956386.1 or WP_092958933.1

17. Ammonia reversible transport (periplasm)
   Ammonium [periplasm] <=> Ammonium [cytosol]
   Genes: WP_092956061.1 or WP_092958931.1 (can also be spontaneous)

18. NO transport (diffusion)
   Nitric oxide [periplasm] <=> Nitric oxide [cytosol]
   Genes: none (spontaneous)

19. O2 transport via diffusion (periplasm)
   O2 [periplasm] <=> O2 [cytosol]
   Genes: none (spontaneous)

20. Phosphate reversible transport via symport (periplasm)
   H+ [periplasm] + Phosphate [periplasm] <=> H+ [cytosol] + Phosphate [cytosol]
   Genes: WP_092954545.1

21. Sulfate transport in via proton symport (periplasm to cytoplasm)
   H+ [periplasm] + Sulfate [periplasm] => H+ [cytosol] + Sulfate [cytosol]
   Genes: WP_067105068.1

22. Sulfate transport via ABC system (periplasm), EC 3.6.3.25
   ATP [cytosol] + H2O [cytosol] + Sulfate [periplasm] => ADP [cytosol] + H+ [cytosol] + Phosphate [cytosol] + Sulfate [cytosol]
   Genes: WP_092952804.1 and WP_092952806.1 and WP_092953274.1

23. Zinc (Zn+2) ABC transporter, efflux (periplasm), EC 3.6.3.5
   ATP [cytosol] + H2O [cytosol] + Zinc [cytosol] => ADP [cytosol] + H+ [cytosol] + Phosphate [cytosol] + Zinc [periplasm]
   Genes: WP_092958912.1

24. Zinc (Zn+2) transport out via proton antiport (periplasm)
   Zinc [cytosol] + H+ [periplasm] => H+ [cytosol] + Zinc [periplasm]
   Genes: WP_092956074.1

25. Cadmium (Cd+2) ABC transporter (periplasm), EC 3.6.3.46
   ATP [cytosol] + Cadmium [cytosol] + H2O [cytosol] => ADP [cytosol] + H+ [cytosol] + Phosphate [cytosol] + Cadmium [periplasm]
   Genes: WP_092958912.1

26. Cadmium (+2) transport in via permease (no H+)
   Cadmium [periplasm] => Cadmium [cytosol]

27. Cadmium (Cd+2) transport out via proton antiport (periplasm)
   Cadmium [cytosol] + H+ [periplasm] => H+ [cytosol] + Cadmium [periplasm]
   Genes: WP_092956074.1

28. Potassium transport in via proton symport (periplasm)
   H+ [periplasm] + Potassium [periplasm] => H+ [cytosol] + Potassium [cytosol]
   Genes: WP_092950937.1 or WP_092957778.1 or WP_092958864.1 or (WP_092958862.1 and WP_092958864.1)

29. Potassium transport out via proton antiport (periplasm)
   Potassium [cytosol] + H+ [periplasm] => H+ [cytosol] + Potassium [periplasm]
   Genes: WP_092951313.1 or WP_092952032.1

30. Nickle (Ni+2) ABC transporter (periplasm), EC 3.6.3.24
   ATP [cytosol] + H2O [cytosol] + Nickel [cytosol] => ADP [cytosol] + H+ [cytosol] + Phosphate [cytosol] + Nickel [periplasm]
   Genes: WP_092958912.1

31. Nickel (+2) transport in via permease (no H+)
   Nickel [periplasm] => Nickel [cytosol]

32. Nickle (Ni+2) transport out via proton antiport (periplasm)
   Nickel [cytosol] + H+ [periplasm] => H+ [cytosol] + Nickel [periplasm]
   Genes: WP_092956074.1

Genes: WP_092952847.1, WP_092958560.1, WP_092958912.1, WP_092956074.1, WP_092958054.1, WP_092951115.1, WP_092960183.1, WP_092955705.1, WP_092951321.1, WP_092956483.1, WP_092952130.1, WP_092950937.1, WP_092957778.1, WP_092958864.1, WP_092958862.1, WP_092951313.1, WP_092952032.1, WP_092956231.1, WP_092958564.1, WP_092952804.1, WP_092952806.1, WP_092953274.1, WP_092956386.1, WP_092958933.1, WP_092956061.1, WP_092958931.1, WP_092954545.1, WP_067105068.1